One subsystem of EMBL GEMs Mucilaginibacter mallensis MP1X4, a genome-scale metabolic model of Mucilaginibacter mallensis MP1X4: 3 reactions and 4 genes.
The model file names no subsystems; reactions are grouped by the subsystem or pathway that their identifiers have in BiGG, VMH, KEGG or MetaCyc, so a group may be only a fragment of its pathway.

reaction | equation | compartment | EC | gene rule | PMID
Acetoin dehydrogenase | NAD+ + R Acetoin => H+ + NADH + Diacetyl | cytosol | 1.1.1.303 | WP_091371710.1 | -
Acetoin dehydrogenase | NADP+ + R Acetoin => H+ + NADPH + Diacetyl | cytosol | - | WP_091371710.1 | -
HCO3 equilibration reaction | CO2 + H2O <=> H+ + Bicarbonate | cytosol | 4.2.1.1 | WP_091369502.1 or WP_091375487.1 or WP_091378433.1 (can also be spontaneous) | -

Subsystem: Butanoate metabolism